Malonyl-CoA biosynthesis in Roseobacter litoralis Och 149

Class: Lipid metabolism. Proteins placed by automatic annotation (unreviewed entries).

Sub-pathway: malonyl-CoA from acetyl-CoA
Step 1 of 1: biotin carboxylase (EC 6.3.4.14). Genes: accC1 (RLO149_c015900, F7ZGT4)
  N(6)-biotinyl-L-lysyl-[protein] + hydrogencarbonate + ATP = N(6)-carboxybiotinyl-L-lysyl-[protein] + ADP + phosphate + H(+) [RHEA:13501]
Step 1 of 1: acetyl-CoA carboxytransferase (EC 2.1.3.15). Genes: accA (RLO149_c002040, F7ZFP5), accD (RLO149_c042570, F7ZHC5)
  N(6)-carboxybiotinyl-L-lysyl-[protein] + acetyl-CoA = N(6)-biotinyl-L-lysyl-[protein] + malonyl-CoA [RHEA:54728]
